Protein translocation > nucleus > nucleocytoplasmic transport > nuclear pore complex (NPC) > linker subcomplex > scaffold nucleoporin (NUP88)
Asparagus officinalis, MapMan bin assignment (PLAZA 5.0)

Identifier: 23.5.1.1.3.2
Parent bin: Protein translocation > nucleus > nucleocytoplasmic transport > nuclear pore complex (NPC) > linker subcomplex

Genes assigned to this bin (1):
- evm.TU.AsparagusV1_02.1271.V1.1
